CMP-3-deoxy-D-manno-octulosonate biosynthesis in Bradyrhizobium shewense

Class: Nucleotide-sugar biosynthesis. Proteins placed by automatic annotation (unreviewed entries).

Sub-pathway: CMP-3-deoxy-D-manno-octulosonate from 3-deoxy-D-manno-octulosonate and CTP
Step 1 of 1: 3-deoxy-manno-octulosonate cytidylyltransferase (EC 2.7.7.38). Genes: kdsB (GA0061098_1003348, A0A1C3V7V2)
  3-deoxy-alpha-D-manno-oct-2-ulosonate + CTP = CMP-3-deoxy-beta-D-manno-octulosonate + diphosphate [RHEA:23448]
